Organism: Halogranum gelatinilyticum. Proteins placed by automatic annotation (unreviewed entries).

Sub-pathway: acetate and pyruvate from L-glutamate
Step 1 of 4: methylaspartate mutase (EC 5.4.99.1). Genes: glmE (SAMN04487949_1628, A0A1G9T5H6), glmS (SAMN04487949_1629, A0A1G9T5V0)
  (2S,3S)-3-methyl-L-aspartate = L-glutamate [RHEA:12857]
Step 2 of 4: methylaspartate ammonia-lyase (EC 4.3.1.2). Genes: SAMN04487949_1627 (A0A1G9T5N9)
  (2S,3S)-3-methyl-L-aspartate = mesaconate + NH4(+) [RHEA:12829]

Pathway: L-glutamate degradation via mesaconate pathway (amino-acid degradation) in Halogranum gelatinilyticum.
